Organism: Salinicoccus hispanicus. Proteins placed by automatic annotation (unreviewed entries).

Sub-pathway: L-homoserine from L-aspartate
Step 1 of 3: aspartate kinase (EC 2.7.2.4). Genes: GQ671_01870 (A0A6N8TZC0), GQ671_03355 (A0A6N8U2G2)
  L-aspartate + ATP = 4-phospho-L-aspartate + ADP [RHEA:23776]
Step 2 of 3: aspartate-semialdehyde dehydrogenase (EC 1.2.1.11). Genes: asd (GQ671_03350, A0A6N8TXA2)
  L-aspartate 4-semialdehyde + phosphate + NADP(+) = 4-phospho-L-aspartate + NADPH + H(+) [RHEA:24284]
Step 3 of 3: homoserine dehydrogenase (EC 1.1.1.3). Genes: GQ671_01875 (A0A6N8TYF4)
  L-homoserine + NADP(+) = L-aspartate 4-semialdehyde + NADPH + H(+) [RHEA:15761]

Sub-pathway: O-acetyl-L-homoserine from L-homoserine
Step 1 of 1: homoserine O-acetyltransferase (EC 2.3.1.31). Genes: metA (GQ671_10620, A0A6N8U3R6)
  L-homoserine + acetyl-CoA = O-acetyl-L-homoserine + CoA [RHEA:13701]

Pathway: L-methionine biosynthesis via de novo pathway (amino-acid biosynthesis) in Salinicoccus hispanicus.
